Organism: Rickettsia amblyommatis str. Ac/Pa. Proteins placed by automatic annotation (unreviewed entries).

Member: enoyl-[acyl-carrier-protein] reductase (NADH) (EC 1.3.1.9). Genes: fabI (APHACPA_0986, A0A0F3N1V1)
  a 2,3-saturated acyl-[ACP] + NAD(+) = a (2E)-enoyl-[ACP] + NADH + H(+) [RHEA:10240]
Member: beta-ketoacyl-[acyl-carrier-protein] synthase III (EC 2.3.1.180). Genes: fabH (APHACPA_0125, A0A0F3N2M0)
  malonyl-[ACP] + acetyl-CoA + H(+) = 3-oxobutanoyl-[ACP] + CO2 + CoA [RHEA:12080]
Member: 3-oxoacyl-[acyl-carrier-protein] reductase (EC 1.1.1.100). Genes: fabG (APHACPA_0108, A0A0F3MZC9)
  a (3R)-hydroxyacyl-[ACP] + NADP(+) = a 3-oxoacyl-[ACP] + NADPH + H(+) [RHEA:17397]
Member: beta-ketoacyl-[acyl-carrier-protein] synthase I (EC 2.3.1.41); beta-ketoacyl-[acyl-carrier-protein] synthase II (EC 2.3.1.179). Genes: fabF (APHACPA_0110, A0A0F3MZE6)
  a fatty acyl-[ACP] + malonyl-[ACP] + H(+) = a 3-oxoacyl-[ACP] + holo-[ACP] + CO2 [RHEA:22836]
  (9Z)-hexadecenoyl-[ACP] + malonyl-[ACP] + H(+) = 3-oxo-(11Z)-octadecenoyl-[ACP] + holo-[ACP] + CO2 [RHEA:55040]
Other members. Genes: acpP (APHACPA_0109, A0A0F3N2K5)

Pathway: fatty acid biosynthesis (lipid metabolism) in Rickettsia amblyommatis str. Ac/Pa.
